Carbohydrate metabolism > nucleotide sugar biosynthesis > UDP-N-acetylglucosamine synthesis > de novo biosynthesis > glucosamine 6-phosphate N-acetyltransferase
Ostreococcus lucimarinus, MapMan bin assignment (Mercator4 X4, Ensembl Plants 39)

Identifier: 3.8.9.1.2
Parent bin: Carbohydrate metabolism > nucleotide sugar biosynthesis > UDP-N-acetylglucosamine synthesis > de novo biosynthesis

Genes assigned to this bin (1):
- OSTLU_8888 (predicted protein)
